Organism: Lotus japonicus
Source: MapMan bin assignment (PLAZA 5.0)

Peroxisomal acetyl-CoA synthetase (2):
Lj4g0007541, Lj6g0015331

MapMan bin: Lipid metabolism > lipid degradation > fatty acid degradation > glyoxylate cycle > acetate-malate shunt
Identifier: 5.7.3.6.6
Parent bin: Lipid metabolism > lipid degradation > fatty acid degradation > glyoxylate cycle
Child terms with annotated genes: Lipid metabolism > lipid degradation > fatty acid degradation > glyoxylate cycle > acetate-malate shunt > peroxisomal acetyl-CoA synthetase (ACN/BZU) (2)
